Metabolism of xenobiotics by cytochrome P450 - Chelonia mydas (green sea turtle)
KEGG pathway cmy00980
Organism: Chelonia mydas (green sea turtle) (Eukaryotes > Animals > Reptiles > Testudines)
Genes are placed on KEGG's reference pathway by orthology. The organism may not use every step.
Class: Metabolism > Xenobiotics biodegradation and metabolism

## Reactions
- (1R,2S)-Naphthalene 1,2-oxide => (1R)-Hydroxy-(2R)-glutathionyl-1,2-dihydronaphthalene. (1R,2S)-Naphthalene 1,2-oxide + Glutathione <=> (1R)-Hydroxy-(2R)-glutathionyl-1,2-dihydronaphthalene (R07002, EC 2.5.1.18). Catalysed by glutathione S-transferase: 102929480, 102930858, MGST1 (102931009), 102932275, 102932496, 102932719, 102932944, 102933164, 102933392, 102941728, MGST2 (102942977), GSTO1 (102944509), MGST3 (102946325); prostaglandin-H2 D-isomerase / glutathione transferase: HPGDS (102944217); glutathione S-transferase kappa 1: GSTK1 (102930877), 102940202; glutathione S-transferase P: GSTP1 (102946499).
- (1R,2S)-Naphthalene 1,2-oxide => 1,2-Dihydronaphthalene-1,2-diol. (1R,2S)-Naphthalene 1,2-oxide + H2O <=> 1,2-Dihydronaphthalene-1,2-diol (R07013, EC 3.3.2.9). Catalysed by microsomal epoxide hydrolase: EPHX1 (102934448), 102942209.
- 1,2-Dihydronaphthalene-1,2-diol => Naphthalene-1,2-diol. 1,2-Dihydronaphthalene-1,2-diol + NADP+ <=> Naphthalene-1,2-diol + NADPH + H+ (R07015, EC 1.3.1.20). Catalysed by dihydrodiol dehydrogenase / D-xylose 1-dehydrogenase (NADP): DHDH (102931206).
- (1S,2R)-Naphthalene 1,2-oxide => (1R)-Glutathionyl-(2R)-hydroxy-1,2-dihydronaphthalene. (1S,2R)-Naphthalene 1,2-oxide + Glutathione <=> (1R)-Glutathionyl-(2R)-hydroxy-1,2-dihydronaphthalene (R07003, EC 2.5.1.18). Catalysed by glutathione S-transferase: 102929480, 102930858, MGST1, 102932275, 102932496, 102932719, 102932944, 102933164, 102933392, 102941728, MGST2, GSTO1, MGST3; prostaglandin-H2 D-isomerase / glutathione transferase: HPGDS; glutathione S-transferase kappa 1: GSTK1, 102940202; glutathione S-transferase P: GSTP1.
- (1S,2R)-Naphthalene 1,2-oxide => (1S)-Hydroxy-(2S)-glutathionyl-1,2-dihydronaphthalene. (1S,2R)-Naphthalene 1,2-oxide + Glutathione <=> (1S)-Hydroxy-(2S)-glutathionyl-1,2-dihydronaphthalene (R07004, EC 2.5.1.18). Catalysed by glutathione S-transferase: 102929480, 102930858, MGST1, 102932275, 102932496, 102932719, 102932944, 102933164, 102933392, 102941728, MGST2, GSTO1, MGST3; prostaglandin-H2 D-isomerase / glutathione transferase: HPGDS; glutathione S-transferase kappa 1: GSTK1, 102940202; glutathione S-transferase P: GSTP1.
- (1S,2R)-Naphthalene 1,2-oxide => 1,2-Dihydronaphthalene-1,2-diol. (1S,2R)-Naphthalene 1,2-oxide + H2O <=> 1,2-Dihydronaphthalene-1,2-diol (R07014, EC 3.3.2.9). Catalysed by microsomal epoxide hydrolase: EPHX1, 102942209.
- 1-Nitronaphthalene-7,8-oxide => 1-Nitro-7-hydroxy-8-glutathionyl-7,8-dihydronaphthalene. 1-Nitronaphthalene-7,8-oxide + Glutathione <=> 1-Nitro-7-hydroxy-8-glutathionyl-7,8-dihydronaphthalene (R07023, EC 2.5.1.18). Catalysed by glutathione S-transferase: 102929480, 102930858, MGST1, 102932275, 102932496, 102932719, 102932944, 102933164, 102933392, 102941728, MGST2, GSTO1, MGST3; prostaglandin-H2 D-isomerase / glutathione transferase: HPGDS; glutathione S-transferase kappa 1: GSTK1, 102940202; glutathione S-transferase P: GSTP1.
- 1-Nitronaphthalene-7,8-oxide => 1-Nitro-7-glutathionyl-8-hydroxy-7,8-dihydronaphthalene. 1-Nitronaphthalene-7,8-oxide + Glutathione <=> 1-Nitro-7-glutathionyl-8-hydroxy-7,8-dihydronaphthalene (R07024, EC 2.5.1.18). Catalysed by glutathione S-transferase: 102929480, 102930858, MGST1, 102932275, 102932496, 102932719, 102932944, 102933164, 102933392, 102941728, MGST2, GSTO1, MGST3; prostaglandin-H2 D-isomerase / glutathione transferase: HPGDS; glutathione S-transferase kappa 1: GSTK1, 102940202; glutathione S-transferase P: GSTP1.
- 1-Nitronaphthalene-5,6-oxide => 1-Nitro-5-hydroxy-6-glutathionyl-5,6-dihydronaphthalene. 1-Nitronaphthalene-5,6-oxide + Glutathione <=> 1-Nitro-5-hydroxy-6-glutathionyl-5,6-dihydronaphthalene (R07025, EC 2.5.1.18). Catalysed by glutathione S-transferase: 102929480, 102930858, MGST1, 102932275, 102932496, 102932719, 102932944, 102933164, 102933392, 102941728, MGST2, GSTO1, MGST3; prostaglandin-H2 D-isomerase / glutathione transferase: HPGDS; glutathione S-transferase kappa 1: GSTK1, 102940202; glutathione S-transferase P: GSTP1.
- 1-Nitronaphthalene-5,6-oxide => 1-Nitro-5-glutathionyl-6-hydroxy-5,6-dihydronaphthalene. 1-Nitronaphthalene-5,6-oxide + Glutathione <=> 1-Nitro-5-glutathionyl-6-hydroxy-5,6-dihydronaphthalene (R07026, EC 2.5.1.18). Catalysed by glutathione S-transferase: 102929480, 102930858, MGST1, 102932275, 102932496, 102932719, 102932944, 102933164, 102933392, 102941728, MGST2, GSTO1, MGST3; prostaglandin-H2 D-isomerase / glutathione transferase: HPGDS; glutathione S-transferase kappa 1: GSTK1, 102940202; glutathione S-transferase P: GSTP1.
- 1-Nitronaphthalene-5,6-oxide => 1-Nitro-5,6-dihydroxy-dihydronaphthalene. 1-Nitronaphthalene-5,6-oxide + H2O <=> 1-Nitro-5,6-dihydroxy-dihydronaphthalene (R07027, EC 3.3.2.9). Catalysed by microsomal epoxide hydrolase: EPHX1, 102942209.
- Bromobenzene-3,4-oxide => 3,4-Dihydro-3-hydroxy-4-S-glutathionyl bromobenzene. Bromobenzene-3,4-oxide + Glutathione <=> 3,4-Dihydro-3-hydroxy-4-S-glutathionyl bromobenzene (R07069, EC 2.5.1.18). Catalysed by glutathione S-transferase: 102929480, 102930858, MGST1, 102932275, 102932496, 102932719, 102932944, 102933164, 102933392, 102941728, MGST2, GSTO1, MGST3; prostaglandin-H2 D-isomerase / glutathione transferase: HPGDS; glutathione S-transferase kappa 1: GSTK1, 102940202; glutathione S-transferase P: GSTP1.
- Bromobenzene-3,4-oxide => Bromobenzene-3,4-dihydrodiol. Bromobenzene-3,4-oxide + H2O <=> Bromobenzene-3,4-dihydrodiol (R07071, EC 3.3.2.9). Catalysed by microsomal epoxide hydrolase: EPHX1, 102942209.
- Bromobenzene-2,3-oxide => 2,3-Dihydro-2-S-glutathionyl-3-hydroxy bromobenzene. Bromobenzene-2,3-oxide + Glutathione <=> 2,3-Dihydro-2-S-glutathionyl-3-hydroxy bromobenzene (R07070, EC 2.5.1.18). Catalysed by glutathione S-transferase: 102929480, 102930858, MGST1, 102932275, 102932496, 102932719, 102932944, 102933164, 102933392, 102941728, MGST2, GSTO1, MGST3; prostaglandin-H2 D-isomerase / glutathione transferase: HPGDS; glutathione S-transferase kappa 1: GSTK1, 102940202; glutathione S-transferase P: GSTP1.
- Bromobenzene-2,3-oxide => Bromobenzene-2,3-dihydrodiol. Bromobenzene-2,3-oxide + H2O <=> Bromobenzene-2,3-dihydrodiol (R07072, EC 3.3.2.9). Catalysed by microsomal epoxide hydrolase: EPHX1, 102942209.
- Benzo[a]pyrene => Benzo[a]pyrene-4,5-oxide + Benzo[a]pyrene-9,10-oxide + Benzo[a]pyrene-7,8-oxide. Benzo[a]pyrene + NADPH + Oxygen + H+ <=> Benzo[a]pyrene-9,10-oxide + NADP+ + H2O (R07079, EC 1.14.14.1). Catalysed by cytochrome P450 family 1 subfamily B1: 114019062.
- Benzo[a]pyrene-7,8-oxide => Benzo[a]pyrene-7,8-dihydrodiol. Benzo[a]pyrene-7,8-oxide + H2O <=> Benzo[a]pyrene-7,8-dihydrodiol (R07082, EC 3.3.2.9). Catalysed by microsomal epoxide hydrolase: EPHX1, 102942209.
- Benzo[a]pyrene-7,8-dihydrodiol => 7,8-Dihydro-7-hydroxy-8-S-glutathionyl-benzo[a]pyrene. Benzo[a]pyrene-7,8-dihydrodiol + Glutathione <=> 7,8-Dihydro-7-hydroxy-8-S-glutathionyl-benzo[a]pyrene + H2O (R07084, EC 2.5.1.18). Catalysed by glutathione S-transferase: 102929480, 102930858, MGST1, 102932275, 102932496, 102932719, 102932944, 102933164, 102933392, 102941728, MGST2, GSTO1, MGST3; prostaglandin-H2 D-isomerase / glutathione transferase: HPGDS; glutathione S-transferase kappa 1: GSTK1, 102940202; glutathione S-transferase P: GSTP1.
- Benzo[a]pyrene-7,8-dihydrodiol => Benzo[a]pyrene-7,8-dihydrodiol-9,10-oxide. Benzo[a]pyrene-7,8-dihydrodiol + NADPH + Oxygen + H+ <=> Benzo[a]pyrene-7,8-dihydrodiol-9,10-oxide + NADP+ + H2O (R07085, EC 1.14.14.1). Catalysed by cytochrome P450 family 1 subfamily B1: 114019062.
- 9-Hydroxybenzo[a]pyrene => 9-Hydroxybenzo[a]pyrene-4,5-oxide. 9-Hydroxybenzo[a]pyrene + NADPH + Oxygen + H+ <=> 9-Hydroxybenzo[a]pyrene-4,5-oxide + NADP+ + H2O (R07087, EC 1.14.14.1). Catalysed by cytochrome P450 family 1 subfamily B1: 114019062.
- Benzo[a]pyrene-4,5-oxide => 4,5-Dihydro-4-hydroxy-5-S-glutathionyl-benzo[a]pyrene. Benzo[a]pyrene-4,5-oxide + Glutathione <=> 4,5-Dihydro-4-hydroxy-5-S-glutathionyl-benzo[a]pyrene (R07083, EC 2.5.1.18). Catalysed by glutathione S-transferase: 102929480, 102930858, MGST1, 102932275, 102932496, 102932719, 102932944, 102933164, 102933392, 102941728, MGST2, GSTO1, MGST3; prostaglandin-H2 D-isomerase / glutathione transferase: HPGDS; glutathione S-transferase kappa 1: GSTK1, 102940202; glutathione S-transferase P: GSTP1.
- Benzo[a]pyrene => Benzo[a]pyrene-4,5-oxide + Benzo[a]pyrene-9,10-oxide + Benzo[a]pyrene-7,8-oxide. Benzo[a]pyrene + NADPH + Oxygen + H+ <=> Benzo[a]pyrene-7,8-oxide + NADP+ + H2O (R07080, EC 1.14.14.1). Catalysed by cytochrome P450 family 1 subfamily B1: 114019062.
- Benzo[a]pyrene => Benzo[a]pyrene-4,5-oxide + Benzo[a]pyrene-9,10-oxide + Benzo[a]pyrene-7,8-oxide. Benzo[a]pyrene + NADPH + Oxygen + H+ <=> Benzo[a]pyrene-4,5-oxide + NADP+ + H2O (R07081, EC 1.14.14.1). Catalysed by cytochrome P450 family 1 subfamily B1: 114019062.
- 2,2-Dichloroacetaldehyde => S-(2,2-Dichloro-1-hydroxy)ethyl glutathione. 2,2-Dichloroacetaldehyde + Glutathione <=> S-(2,2-Dichloro-1-hydroxy)ethyl glutathione (R07091, EC 2.5.1.18). Catalysed by glutathione S-transferase: 102929480, 102930858, MGST1, 102932275, 102932496, 102932719, 102932944, 102933164, 102933392, 102941728, MGST2, GSTO1, MGST3; prostaglandin-H2 D-isomerase / glutathione transferase: HPGDS; glutathione S-transferase kappa 1: GSTK1, 102940202; glutathione S-transferase P: GSTP1.
- 1,1-Dichloroethylene epoxide => 2-(S-Glutathionyl)acetyl chloride. 1,1-Dichloroethylene epoxide + Glutathione <=> 2-(S-Glutathionyl)acetyl chloride + Hydrochloric acid (R07092, EC 2.5.1.18). Catalysed by glutathione S-transferase: 102929480, 102930858, MGST1, 102932275, 102932496, 102932719, 102932944, 102933164, 102933392, 102941728, MGST2, GSTO1, MGST3; prostaglandin-H2 D-isomerase / glutathione transferase: HPGDS; glutathione S-transferase kappa 1: GSTK1, 102940202; glutathione S-transferase P: GSTP1.
- 2-(S-Glutathionyl)acetyl chloride => 2-(S-Glutathionyl)acetyl glutathione. 2-(S-Glutathionyl)acetyl chloride + Glutathione <=> 2-(S-Glutathionyl)acetyl glutathione + Hydrochloric acid (R07094, EC 2.5.1.18). Catalysed by glutathione S-transferase: 102929480, 102930858, MGST1, 102932275, 102932496, 102932719, 102932944, 102933164, 102933392, 102941728, MGST2, GSTO1, MGST3; prostaglandin-H2 D-isomerase / glutathione transferase: HPGDS; glutathione S-transferase kappa 1: GSTK1, 102940202; glutathione S-transferase P: GSTP1.
- Chloroacetyl chloride => S-(2-Chloroacetyl)glutathione. Chloroacetyl chloride + Glutathione <=> S-(2-Chloroacetyl)glutathione + Hydrochloric acid (R07093, EC 2.5.1.18). Catalysed by glutathione S-transferase: 102929480, 102930858, MGST1, 102932275, 102932496, 102932719, 102932944, 102933164, 102933392, 102941728, MGST2, GSTO1, MGST3; prostaglandin-H2 D-isomerase / glutathione transferase: HPGDS; glutathione S-transferase kappa 1: GSTK1, 102940202; glutathione S-transferase P: GSTP1.
- Chloral hydrate => Trichloroacetate. Chloral hydrate + NAD+ <=> Trichloroacetate + NADH + H+ (R07104, EC 1.2.1.5). Catalysed by aldehyde dehydrogenase (NAD(P)+): 102931111, ALDH3B1 (102936985).
- Chloral hydrate => Trichloroethanol. Chloral hydrate + NADH + H+ <=> Trichloroethanol + NAD+ + H2O (R07105, EC 1.1.1.1). Catalysed by S-(hydroxymethyl)glutathione dehydrogenase / alcohol dehydrogenase: 102946787; alcohol dehydrogenase 1/7: 102932219; alcohol dehydrogenase 4: 102947015.
- Trichloroethanol <=> Trichloroethanol glucuronide. Trichloroethanol + UDP-glucuronate <=> Trichloroethanol glucuronide + UDP (R07106, EC 2.4.1.17). Catalysed by glucuronosyltransferase: 102936292, 102944299, 122462291.
- Trichloroethene => S-(1,2-Dichlorovinyl)glutathione. Trichloroethene + Glutathione <=> S-(1,2-Dichlorovinyl)glutathione + Hydrochloric acid (R07100, EC 2.5.1.18). Catalysed by glutathione S-transferase: 102929480, 102930858, MGST1, 102932275, 102932496, 102932719, 102932944, 102933164, 102933392, 102941728, MGST2, GSTO1, MGST3; prostaglandin-H2 D-isomerase / glutathione transferase: HPGDS; glutathione S-transferase kappa 1: GSTK1, 102940202; glutathione S-transferase P: GSTP1.
- 2-Bromoacetaldehyde => S-(Formylmethyl)glutathione. 2-Bromoacetaldehyde + Glutathione <=> S-(Formylmethyl)glutathione + Hydrobromic acid (R07116, EC 2.5.1.18). Catalysed by glutathione S-transferase: 102929480, 102930858, MGST1, 102932275, 102932496, 102932719, 102932944, 102933164, 102933392, 102941728, MGST2, GSTO1, MGST3; prostaglandin-H2 D-isomerase / glutathione transferase: HPGDS; glutathione S-transferase kappa 1: GSTK1, 102940202; glutathione S-transferase P: GSTP1.
- 1,2-Dibromoethane => Glutathione episulfonium ion. 1,2-Dibromoethane + Glutathione + H+ <=> Glutathione episulfonium ion + 2 Hydrobromic acid (R07113, EC 2.5.1.18). Catalysed by glutathione S-transferase: 102929480, 102930858, MGST1, 102932275, 102932496, 102932719, 102932944, 102933164, 102933392, 102941728, MGST2, GSTO1, MGST3; prostaglandin-H2 D-isomerase / glutathione transferase: HPGDS; glutathione S-transferase kappa 1: GSTK1, 102940202; glutathione S-transferase P: GSTP1.
- Aflatoxin B1-exo-8,9-epoxide => Aflatoxin B1exo-8,9-epoxide-GSH. Aflatoxin B1-exo-8,9-epoxide + Glutathione <=> Aflatoxin B1exo-8,9-epoxide-GSH (R09409, EC 2.5.1.18). Catalysed by glutathione S-transferase: 102929480, 102930858, MGST1, 102932275, 102932496, 102932719, 102932944, 102933164, 102933392, 102941728, MGST2, GSTO1, MGST3; prostaglandin-H2 D-isomerase / glutathione transferase: HPGDS; glutathione S-transferase kappa 1: GSTK1, 102940202; glutathione S-transferase P: GSTP1.
- Aflatoxin B1-exo-8,9-epoxide => Aflatoxin B1 diol. Aflatoxin B1-exo-8,9-epoxide + H2O <=> Aflatoxin B1 diol (R09410, EC 3.3.2.9). Catalysed by microsomal epoxide hydrolase: EPHX1, 102942209.
- Aflatoxin B1 dialdehyde <=> 1,2,3,4-Tetrahydro-alpha,7-dihydroxy-beta-(hydroxymethyl)-9-methoxy-3,4-dioxocyclopenta[c][1]benzopyran-6-propanal (R09412). Catalysed by aflatoxin B1 aldehyde reductase: AKR7A2 (102933447).
- 1,2,3,4-Tetrahydro-alpha,7-dihydroxy-beta-(hydroxymethyl)-9-methoxy-3,4-dioxocyclopenta[c][1]benzopyran-6-propanal <=> 6-[2,3-Dihydroxy-1-(hydroxymethyl)propyl]-1,2-dihydro-7-hydroxy-9-methoxy-cyclopenta[c][1]benzopyran-3,4-dione (R09414). Catalysed by aflatoxin B1 aldehyde reductase: AKR7A2.
- Aflatoxin B1 dialdehyde <=> alpha-(1,2-Dihydroxyethyl)-1,2,3,4-tetrahydro-7-hydroxy-9-methoxy-3,4-dioxocyclopenta[c][1]benzopyran-6-acetaldehyde (R09413). Catalysed by aflatoxin B1 aldehyde reductase: AKR7A2.
- alpha-(1,2-Dihydroxyethyl)-1,2,3,4-tetrahydro-7-hydroxy-9-methoxy-3,4-dioxocyclopenta[c][1]benzopyran-6-acetaldehyde <=> 6-[2,3-Dihydroxy-1-(hydroxymethyl)propyl]-1,2-dihydro-7-hydroxy-9-methoxy-cyclopenta[c][1]benzopyran-3,4-dione (R09415). Catalysed by aflatoxin B1 aldehyde reductase: AKR7A2.
- 7,12-Dimethylbenz[a]anthracene => 1a,11b-Dihydro-4,9-dimethylbenz[a]anthra[3,4-b]oxirene. 7,12-Dimethylbenz[a]anthracene + Oxygen + NADPH + H+ <=> 1a,11b-Dihydro-4,9-dimethylbenz[a]anthra[3,4-b]oxirene + H2O + NADP+ (R09416, EC 1.14.14.1). Catalysed by cytochrome P450 family 1 subfamily B1: 114019062.
- 1a,11b-Dihydro-4,9-dimethylbenz[a]anthra[3,4-b]oxirene => trans-3,4-Dihydro-3,4-dihydroxy-7,12-dimethylbenz[a]anthracene. 1a,11b-Dihydro-4,9-dimethylbenz[a]anthra[3,4-b]oxirene + H2O <=> trans-3,4-Dihydro-3,4-dihydroxy-7,12-dimethylbenz[a]anthracene (R09417, EC 3.3.2.9). Catalysed by microsomal epoxide hydrolase: EPHX1, 102942209.
- trans-3,4-Dihydro-3,4-dihydroxy-7,12-dimethylbenz[a]anthracene => (1aalpha,2beta,3alpha,11calpha)-1a,2,3,11c-Tetrahydro-6,11-dimethylbenzo[6,7]phenanthro[3,4-b]oxirene-2,3-diol. trans-3,4-Dihydro-3,4-dihydroxy-7,12-dimethylbenz[a]anthracene + Oxygen + NADPH + H+ <=> (1aalpha,2beta,3alpha,11calpha)-1a,2,3,11c-Tetrahydro-6,11-dimethylbenzo[6,7]phenanthro[3,4-b]oxirene-2,3-diol + H2O + NADP+ (R09418, EC 1.14.14.1). Catalysed by cytochrome P450 family 1 subfamily B1: 114019062.
- 4-(N-Nitrosomethylamino)-1-(3-pyridyl)-1-butanone => 4-(Methylnitrosamino)-1-(3-pyridyl)-1-butanol. 4-(N-Nitrosomethylamino)-1-(3-pyridyl)-1-butanone + NADPH + H+ <=> 4-(Methylnitrosamino)-1-(3-pyridyl)-1-butanol + NADP+ (R09420, EC 1.1.1.146, 1.1.1.184). Catalysed by carbonyl reductase 1: 102941881, 102945673, 119566793; corticosteroid 11-beta-dehydrogenase isozyme 1: HSD11B1L (102936015), 102943559, 102946690, 102946915.
- Links 4-(Methylnitrosamino)-1-(3-pyridyl)-1-butanol and 4-(Methylnitrosamino)-1-(3-pyridyl)-1-butanol glucuronide. 4-(Methylnitrosamino)-1-(3-pyridyl)-1-butanol + UDP-glucuronate <=> 4-(Methylnitrosamino)-1-(3-pyridyl)-1-butanol glucuronide + UDP (R09426, EC 2.4.1.17). Catalysed by glucuronosyltransferase: 102936292, 102944299, 122462291.
- Links 4-(Methylnitrosamino)-1-(3-pyridyl)-1-butanol and NNAL-N-glucuronide. 4-(Methylnitrosamino)-1-(3-pyridyl)-1-butanol + UDP-glucuronate <=> NNAL-N-glucuronide + UDP (R09427, EC 2.4.1.17). Catalysed by glucuronosyltransferase: 102936292, 102944299, 122462291.
- 7,12-Dimethylbenz[a]anthracene => 7,12-Dimethylbenz[a]anthracene 5,6-oxide. 7,12-Dimethylbenz[a]anthracene + Oxygen + NADPH + H+ <=> 7,12-Dimethylbenz[a]anthracene 5,6-oxide + H2O + NADP+ (R09442, EC 1.14.14.1). Catalysed by cytochrome P450 family 1 subfamily B1: 114019062.
- 7,12-Dimethylbenz[a]anthracene 5,6-oxide => trans-5,6-Dihydro-5,6-dihydroxy-7,12-dimethylbenz[a]anthracene. 7,12-Dimethylbenz[a]anthracene 5,6-oxide + H2O <=> trans-5,6-Dihydro-5,6-dihydroxy-7,12-dimethylbenz[a]anthracene (R09443, EC 3.3.2.9). Catalysed by microsomal epoxide hydrolase: EPHX1, 102942209.
